Phosphatidylethanolamine biosynthesis in Gluconacetobacter liquefaciens

Class: Phospholipid metabolism. Proteins placed by automatic annotation (unreviewed entries).

Sub-pathway: phosphatidylethanolamine from CDP-diacylglycerol
Step 2 of 2: phosphatidylserine decarboxylase (EC 4.1.1.65). Genes: psd (C7453_102457, A0A370GCF5)
  a 1,2-diacyl-sn-glycero-3-phospho-L-serine + H(+) = a 1,2-diacyl-sn-glycero-3-phosphoethanolamine + CO2 [RHEA:20828]
